L-kynurenine degradation in Oricola thermophila

Class: Amino-acid degradation. Proteins placed by automatic annotation (unreviewed entries).

Sub-pathway: L-alanine and anthranilate from L-kynurenine
Step 1 of 1: kynureninase (EC 3.7.1.3). Genes: kynU (HTY61_12300, A0A6N1VE20)
  L-kynurenine + H2O = anthranilate + L-alanine + H(+) [RHEA:16813]
  3-hydroxy-L-kynurenine + H2O = 3-hydroxyanthranilate + L-alanine + H(+) [RHEA:25143]
